MapMan bin: Cytoskeleton organisation > microfilament network > actin polymerisation > SCAR/WAVE ARP2/3-activating complex > component ABIL
Species: Eragrostis curvula
Database: MapMan bin assignment (PLAZA 5.0)
Identifier: 20.2.2.2.5
Parent bin: Cytoskeleton organisation > microfilament network > actin polymerisation > SCAR/WAVE ARP2/3-activating complex

Genes assigned to this bin (6):
EJB05_15896, EJB05_17784, EJB05_36310, EJB05_32791, EJB05_16898, EJB05_15920
